Organism: Lonicera japonica
Source: MapMan bin assignment (PLAZA 5.0)

Genes assigned to this bin (2):
- Lj7A289G27
- Lj4A481T13

MapMan bin: Nucleotide metabolism > deoxynucleotides > salvage pathway > multisubstrate deoxyribonucleoside kinase (TK2)
Identifier: 6.3.2.2
Parent bin: Nucleotide metabolism > deoxynucleotides > salvage pathway
